GMP biosynthesis in Streptomyces pluripotens

Class: Purine metabolism. Proteins placed by automatic annotation (unreviewed entries).

Sub-pathway: GMP from XMP (L-Gln route)
Step 1 of 1: GMP synthase (glutamine-hydrolyzing) (EC 6.3.5.2). Genes: guaA (LK07_21310, A0A221P1I8)
  XMP + L-glutamine + ATP + H2O = GMP + L-glutamate + AMP + diphosphate + 2 H(+) [RHEA:11680]
